UDP-N-acetyl-alpha-D-glucosamine biosynthesis in Actinomadura rubteroloni

Class: Nucleotide-sugar biosynthesis. Proteins placed by automatic annotation (unreviewed entries).

Sub-pathway: UDP-N-acetyl-alpha-D-glucosamine from N-acetyl-alpha-D-glucosamine 1-phosphate
Step 1 of 1: UDP-N-acetylglucosamine diphosphorylase (EC 2.7.7.23); glucosamine-1-phosphate N-acetyltransferase (EC 2.3.1.157). Genes: glmU (BTM25_15230, A0A2P4UPZ1)
  N-acetyl-alpha-D-glucosamine 1-phosphate + UTP + H(+) = UDP-N-acetyl-alpha-D-glucosamine + diphosphate [RHEA:13509]
  alpha-D-glucosamine 1-phosphate + acetyl-CoA = N-acetyl-alpha-D-glucosamine 1-phosphate + CoA + H(+) [RHEA:13725]
